One subsystem of AGORA2 Coprococcus comes ERR1022354, a genome-scale metabolic model of Coprococcus comes ERR1022354, version 2.01: 17 reactions and 21 genes.

- S-Adenosyl-L-homocysteine + H2O <-> Adenine + S-Ribosyl-L-homocysteine in the cytosol. S-adenosylhomocysteine nucleosidase reversible (EC 3.2.2.9), encoded by (ERR1022354.contigs.RAST.CDS.1516 or ERR1022354.contigs.RAST.CDS.2453) and (ERR1022354.contigs.RAST.CDS.1516 or ERR1022354.contigs.RAST.CDS.2453).
- S-Ribosyl-L-homocysteine -> 4,5-dihydroxy-2,3-pentanedione + L-homocysteine in the cytosol. S-ribosylhomocysteine cleavage enzyme (EC 4.4.1.21), encoded by ERR1022354.contigs.RAST.CDS.826.
- O-Acetyl-L-homoserine + Reduced thioredoxin + thiosulfate(2-) <-> Acetate + H+ + L-homocysteine + Sulfite + Oxidized thioredoxin in the cytosol. O-Acetyl-L-homoserine acetate-lyase (EC 2.5.1.49), encoded by ERR1022354.contigs.RAST.CDS.408 or ERR1022354.contigs.RAST.CDS.842.
- O-Acetyl-L-serine + Reduced thioredoxin + thiosulfate(2-) <-> Acetate + L-cysteine + H+ + Sulfite + Oxidized thioredoxin in the cytosol. cysteine synthase (Thiosulfate) (EC 2.5.1.47), encoded by ERR1022354.contigs.RAST.CDS.1340 or ERR1022354.contigs.RAST.CDS.147.
- L-cysteine + H2O -> Hydrogen sulfide + Ammonium + Pyruvate in the cytosol. Cysteine Desulfhydrase (EC 4.4.1.1), encoded by ERR1022354.contigs.RAST.CDS.1939 or ERR1022354.contigs.RAST.CDS.2183 or ERR1022354.contigs.RAST.CDS.356.
- O-Acetyl-L-homoserine + Hydrogen sulfide -> Acetate + H+ + L-homocysteine in the cytosol. O-acetylhomoserine (thiol)-lyase (EC 2.5.1.49), encoded by ERR1022354.contigs.RAST.CDS.842 or ERR1022354.contigs.RAST.CDS.408.
- 5-Methyltetrahydrofolate + L-homocysteine <-> H+ + L-methionine + 5,6,7,8-Tetrahydrofolate in the cytosol. 5-MethyltetrahydrofolateL-homocysteine S-methyltransferase (EC 2.1.1.13), encoded by ERR1022354.contigs.RAST.CDS.2400 or ERR1022354.contigs.RAST.CDS.2401.
- ATP + H2O + L-methionine -> S-Adenosyl-L-methionine + phosphate + Diphosphate in the cytosol. Methionine Adenosyltransferase (EC 2.5.1.6), encoded by ERR1022354.contigs.RAST.CDS.2587 or ERR1022354.contigs.RAST.CDS.757 or ERR1022354.contigs.RAST.CDS.2802 or ERR1022354.contigs.RAST.CDS.3229.
- O-Acetyl-L-serine + Hydrogen sulfide -> Acetate + L-cysteine + H+ in the cytosol. cysteine synthase (EC 2.5.1.47), encoded by ERR1022354.contigs.RAST.CDS.1340 or ERR1022354.contigs.RAST.CDS.147.
- O-Acetyl-L-homoserine + L-cysteine -> Acetate + L-cystathionine + H+ in the cytosol. O-Acetyl-L-homoserine succinate-lyase (adding cysteine) (EC 2.5.1.48), encoded by ERR1022354.contigs.RAST.CDS.844.
- L-cystathionine + H2O -> L-homocysteine + Ammonium + Pyruvate in the cytosol. cystathionine b-lyase (EC 4.4.1.8), encoded by ERR1022354.contigs.RAST.CDS.356 or ERR1022354.contigs.RAST.CDS.2183 or ERR1022354.contigs.RAST.CDS.1939.
- L-cysteine + O-Succinyl-L-homoserine <-> L-cystathionine + H+ + Succinate in the cytosol. O-succinylhomoserine lyase reversible (EC 4.2.99.9), encoded by ERR1022354.contigs.RAST.CDS.844.
- Hydrogen sulfide + O-Succinyl-L-homoserine -> H+ + L-homocysteine + Succinate in the cytosol. O-succinylhomoserine lyase (H2S), irreversible (EC 4.2.99.9), encoded by ERR1022354.contigs.RAST.CDS.408 or ERR1022354.contigs.RAST.CDS.842.
- L-homoserine + Succinyl-CoA -> CoA + O-Succinyl-L-homoserine in the cytosol. homoserine O-succinyltransferase (EC 2.3.1.46), encoded by ERR1022354.contigs.RAST.CDS.1383.
- H2O + O-Succinyl-L-homoserine -> 2-Oxobutanoate + H+ + Ammonium + Succinate in the cytosol. O-succinylhomoserine lyase (elimination), encoded by ERR1022354.contigs.RAST.CDS.844.
- Acetyl-CoA + L-serine -> O-Acetyl-L-serine + CoA in the cytosol. Serine acetyltransferase (EC 2.3.1.30), encoded by ERR1022354.contigs.RAST.CDS.1362.
- L-serine -> Ammonium + Pyruvate in the cytosol. L-Serine Ammonia-Lyase Ec:4.3.1.17, encoded by ERR1022354.contigs.RAST.CDS.1953 and ERR1022354.contigs.RAST.CDS.1954.

Genes: ERR1022354.contigs.RAST.CDS.1516, ERR1022354.contigs.RAST.CDS.2453, ERR1022354.contigs.RAST.CDS.842, ERR1022354.contigs.RAST.CDS.408, ERR1022354.contigs.RAST.CDS.1939, ERR1022354.contigs.RAST.CDS.2183, ERR1022354.contigs.RAST.CDS.356, ERR1022354.contigs.RAST.CDS.1340, ERR1022354.contigs.RAST.CDS.147, ERR1022354.contigs.RAST.CDS.1383, ERR1022354.contigs.RAST.CDS.2587, ERR1022354.contigs.RAST.CDS.757, ERR1022354.contigs.RAST.CDS.2802, ERR1022354.contigs.RAST.CDS.3229, ERR1022354.contigs.RAST.CDS.844, ERR1022354.contigs.RAST.CDS.2400, ERR1022354.contigs.RAST.CDS.2401, ERR1022354.contigs.RAST.CDS.826, ERR1022354.contigs.RAST.CDS.1362, ERR1022354.contigs.RAST.CDS.1953, ERR1022354.contigs.RAST.CDS.1954

Subsystem: Methionine and cysteine metabolism